MapMan bin: Amino acid metabolism > biosynthesis > glutamate family > glutamate-derived amino acids > ornithine > N2-acetylornithine:glutamate acetyltransferase
Species: Punica granatum
Database: MapMan bin assignment (PLAZA 5.0)
Identifier: 4.1.1.1.1.5
Parent bin: Amino acid metabolism > biosynthesis > glutamate family > glutamate-derived amino acids > ornithine

Genes assigned to this bin (1):
- PGR044G1633
